DTTP biosynthesis in Prolemur simus

Class: Pyrimidine metabolism. Proteins placed by automatic annotation (unreviewed entries).

Member: thymidylate synthase (EC 2.1.1.45). Genes: TYMS (A0A8C9AHV8)
  dUMP + (6R)-5,10-methylene-5,6,7,8-tetrahydrofolate = 7,8-dihydrofolate + dTMP [RHEA:12104]
